Organism: Saprolegnia diclina VS20. Proteins placed by automatic annotation (unreviewed entries).

Sub-pathway: sn-glycerol 3-phosphate from glycerol
Step 1 of 1: glycerol kinase (EC 2.7.1.30). Genes: SDRG_02191 (T0QQ78)
  glycerol + ATP = sn-glycerol 3-phosphate + ADP + H(+) [RHEA:21644]

Pathway: glycerol degradation via glycerol kinase pathway (polyol metabolism) in Saprolegnia diclina VS20.
